Regulon: LOC106308055 targets
Species: Brassica oleracea
Database: PlantRegMap
Product: probable WRKY transcription factor 7
Method: promoter motif matches that lie in conserved elements or pass the FunTFBS conservation filter

Targets with a functional binding site (FunTFBS) (90):
LOC106310007, LOC106312624, LOC106309455, LOC106294347, LOC106302919, LOC106331482, LOC106296217, LOC106317139, LOC106336627, LOC106326244, LOC106315460, LOC106331653, LOC106297913, LOC106326900, LOC106332720, LOC106322997, LOC106326228, LOC106342907, LOC106325914, LOC106314315, LOC106296426, LOC106331480, LOC106298400, LOC106320667, LOC106335230,
LOC106312515, LOC106327648, LOC106307303, LOC106336226, LOC106336901, LOC106327183, LOC106294196, LOC106326923, LOC106326759, LOC106292740, LOC106343521, LOC106326294, LOC106321027, LOC106310298, LOC106339058, LOC106326299, LOC106312561, LOC106332493, LOC106293262, LOC106313392, LOC106319406, LOC106311840, LOC106324505, LOC106314192, LOC106299113,
LOC106313391, LOC106327007, LOC106327487, LOC106309450, LOC106310241, LOC106299308, LOC106300134, LOC106315731, LOC106326598, LOC106332572, LOC106320811, LOC106310006, LOC106301283, LOC106326899, LOC106311842, LOC106298334, LOC106314600, LOC106341521, LOC106343397, LOC106310828, LOC106324175, LOC106298297, LOC106326360, LOC106312596, LOC106335312,
LOC106309372, LOC106300778, LOC106325982, LOC106311547, LOC106305036, LOC106338664, LOC106312759, LOC106296447, LOC106319738, LOC106318223, LOC106325220, LOC106298871, LOC106328782, LOC106341215, LOC106308237

Targets with a motif in a conserved element (281):
atp1, cob, LOC106292211, LOC106292336, LOC106292406, LOC106292793, LOC106293288, LOC106293456, LOC106293774, LOC106293808, LOC106293841, LOC106294090, LOC106294442, LOC106295162, LOC106295373, LOC106295446, LOC106295619, LOC106295629, LOC106296009, LOC106296330, LOC106296367, LOC106296409, LOC106296824, LOC106296875, LOC106297287,
LOC106297908, LOC106297924, LOC106298217, LOC106298521, LOC106298525, LOC106298654, LOC106298826, LOC106299028, LOC106299165, LOC106300041, LOC106300408, LOC106300516, LOC106300519, LOC106300543, LOC106300578, LOC106300810, LOC106300894, LOC106300963, LOC106301209, LOC106301760, LOC106301901, LOC106302270, LOC106302278, LOC106302530, LOC106303869,
LOC106304019, LOC106304499, LOC106304582, LOC106304830, LOC106305341, LOC106305510, LOC106305637, LOC106305709, LOC106305807, LOC106306017, LOC106306221, LOC106306373, LOC106306504, LOC106306662, LOC106306668, LOC106306880, LOC106307001, LOC106307043, LOC106307093, LOC106307551, LOC106307782, LOC106307853, LOC106307877, LOC106307878, LOC106307963,
LOC106308022, LOC106308067, LOC106308178, LOC106308437, LOC106308954, LOC106309106, LOC106309312, LOC106309514, LOC106309782, LOC106309968, LOC106309989, LOC106310290, LOC106310585, LOC106310612, LOC106310654, LOC106310667, LOC106310676, LOC106310735, LOC106310787, LOC106310807, LOC106310970, LOC106311606, LOC106311729, LOC106311782, LOC106311783,
LOC106311853, LOC106311879, LOC106311937, LOC106312302, LOC106312362, LOC106312406, LOC106313439, LOC106313469, LOC106313487, LOC106313670, LOC106313913, LOC106313997, LOC106314699, LOC106315647, LOC106316030, LOC106316059, LOC106316269, LOC106316387, LOC106316436, LOC106316671, LOC106316990, LOC106317320, LOC106317812, LOC106318022, LOC106318062,
LOC106318179, LOC106318287, LOC106318393, LOC106318924, LOC106319053, LOC106319435, LOC106319597, LOC106319680, LOC106319759, LOC106320105, LOC106320312, LOC106320327, LOC106320373, LOC106320658, LOC106321015, LOC106321076, LOC106321325, LOC106322418, LOC106322465, LOC106322762, LOC106322821, LOC106322979, LOC106323150, LOC106323152, LOC106323456,
LOC106323659, LOC106323674, LOC106323836, LOC106324256, LOC106324312, LOC106324542, LOC106324793, LOC106324964, LOC106324965, LOC106325048, LOC106325402, LOC106325435, LOC106325466, LOC106325542, LOC106325575, LOC106325681, LOC106325744, LOC106325872, LOC106325989, LOC106326112, LOC106326356, LOC106326738, LOC106327086, LOC106327090, LOC106327188,
LOC106327440, LOC106327456, LOC106327476, LOC106327660, LOC106327734, LOC106327735, LOC106328014, LOC106328291, LOC106328687, LOC106328866, LOC106329088, LOC106329288, LOC106329337, LOC106329363, LOC106329468, LOC106329491, LOC106329624, LOC106329717, LOC106329816, LOC106329854, LOC106329855, LOC106329888, LOC106330117, LOC106330295, LOC106330623,
LOC106331131, LOC106331132, LOC106331269, LOC106331432, LOC106331519, LOC106331755, LOC106331843, LOC106332148, LOC106332177, LOC106332184, LOC106332699, LOC106332746, LOC106332935, LOC106332973, LOC106333022, LOC106333086, LOC106333174, LOC106333296, LOC106333662, LOC106333761, LOC106333779, LOC106333831, LOC106333846, LOC106334083, LOC106334261,
LOC106334544, LOC106334774, LOC106334846, LOC106335432, LOC106335562, LOC106335742, LOC106335864, LOC106335960, LOC106335973, LOC106336000, LOC106336218, LOC106336811, LOC106336819, LOC106337195, LOC106337428, LOC106337962, LOC106337964, LOC106338564, LOC106338723, LOC106339220, LOC106339226, LOC106339426, LOC106339496, LOC106339552, LOC106339861,
LOC106340017, LOC106340229, LOC106340401, LOC106340580, LOC106340738, LOC106340924, LOC106340950, LOC106341194, LOC106341422, LOC106341861, LOC106341911, LOC106341914, LOC106341952, LOC106342310, LOC106342347, LOC106342497, LOC106343017, LOC106343286, LOC106343334, LOC106343967, LOC106343993, LOC106344424, LOC106344497, LOC106344551, orf120,
rps4, TRNAA-AGC, TRNAF-GAA, TRNAP-UGG, TRNAR-CCU, trnS
